One subsystem of EMBL GEMs Acinetobacter bouvetii DSM 14964 CIP 107468, a genome-scale metabolic model of Acinetobacter bouvetii DSM 14964 CIP 107468: 10 reactions and 13 genes.
The model file names no subsystems; reactions are grouped by the subsystem or pathway that their identifiers have in BiGG, VMH, KEGG or MetaCyc, so a group may be only a fragment of its pathway.

1. Acetate kinase, EC 2.7.2.15
   Acetate + ATP <=> Acetyl phosphate + ADP  (cytosol)
   Genes: WP_005007377.1 or WP_005010887.1

2. Phosphotransacetylase, EC 2.3.1.8
   Acetyl-CoA + Phosphate <=> Acetyl phosphate + Coenzyme A  (cytosol)
   Genes: WP_005007375.1

3. Acetyl-CoA synthetase, EC 6.2.1.1
   Acetate + ATP + Coenzyme A => Acetyl-CoA + AMP + Diphosphate  (cytosol)
   Genes: WP_005006782.1

4. Acetaldehyde dehydrogenase (acetylating), EC 1.2.1.10
   Acetaldehyde + Coenzyme A + Nicotinamide adenine dinucleotide <=> Acetyl-CoA + H+ + Nicotinamide adenine dinucleotide - reduced  (cytosol)
   Genes: WP_005007150.1 or WP_005009935.1

5. Succinyl-CoA:acetate CoA transferase, EC 2.8.3.18
   Acetate + Succinyl-CoA <=> Acetyl-CoA + Succinate  (cytosol)
   Genes: WP_005007022.1

6. Aldose reductase (acetol)
   Acetol + H+ + Nicotinamide adenine dinucleotide phosphate - reduced => (S)-Propane-1,2-diol + Nicotinamide adenine dinucleotide phosphate  (cytosol)

7. D-Lactaldehyde NAD+ oxidoreductase (glutathione-formylating)
   Reduced glutathione + D-Lactaldehyde + Nicotinamide adenine dinucleotide <=> H+ + (R)-S-Lactoylglutathione + Nicotinamide adenine dinucleotide - reduced  (cytosol)
   Genes: WP_005009685.1

8. D-lactate dehydrogenase, EC 1.1.1.28
   D-Lactate + Nicotinamide adenine dinucleotide <=> H+ + Nicotinamide adenine dinucleotide - reduced + Pyruvate  (cytosol)
   Genes: WP_005008479.1

9. Alcohol dehydrogenase  reverse rxn  acetaldehyde   ethanol, EC 1.1.1.71
   Acetaldehyde + H+ + Nicotinamide adenine dinucleotide - reduced => Ethanol + Nicotinamide adenine dinucleotide  (cytosol)
   Genes: WP_005011507.1 or WP_005012056.1

10. Alcohol dehydrogenase (ethanol), EC 1.1.1.71
   Ethanol + Nicotinamide adenine dinucleotide <=> Acetaldehyde + H+ + Nicotinamide adenine dinucleotide - reduced  (cytosol)
   Genes: WP_005009132.1 or WP_005009685.1 or WP_005011507.1 or WP_005012056.1 or WP_005012190.1

Subsystem: Pyruvate metabolism